Organism: Arabidopsis thaliana
Source: PlantRegMap

Targets with a motif in open or footprinted chromatin (208):
ABCB14, ACHT5, ACLB-1, ADAP, AKRP, ALF4, ALN, APC7, APM1, ARLA1C, ARPC1B, ARPC4, ASD1, ASHH3, AT1G01910, AT1G02965, AT1G03250, AT1G04425, AT1G04900, AT1G10050, AT1G10410, AT1G11640, AT1G16480, AT1G16489, AT1G16570,
AT1G18430, AT1G18440, AT1G18830, AT1G19025, AT1G20100, AT1G20110, AT1G20430, AT1G24610, AT1G25682, AT1G28410, AT1G34315, AT1G34340, AT1G35340, AT1G45110, AT1G48330, AT1G48900, AT1G49790, AT1G52620, AT1G52910, AT1G59850, AT1G61540, AT1G61880, AT1G62914, AT1G73090, AT1G80700,
AT1G80950, AT2G01160, AT2G02410, AT2G11910, AT2G17320, AT2G18400, AT2G18410, AT2G21090, AT2G25690, AT2G29679, AT2G33970, AT2G39280, AT2G39950, AT2G41760, AT2G42490, AT2G45710, AT3G01850, AT3G03210, AT3G03890, AT3G07080, AT3G07140, AT3G07260, AT3G07640, AT3G07910, AT3G13280,
AT3G15200, AT3G15740, AT3G17580, AT3G17680, AT3G18350, AT3G22660, AT3G45673, AT3G47830, AT3G49480, AT3G50590, AT3G55485, AT3G60180, AT3G60318, AT3G61898, AT3G66652, AT4G08485, AT4G09750, AT4G13780, AT4G15070, AT4G15240, AT4G17760, AT4G18255, AT4G22560, AT4G24275, AT4G24840,
AT4G26542, AT4G28706, AT4G31200, AT4G31210, AT4G31520, AT4G31530, AT4G33100, AT4G33400, AT4G35500, AT5G01950, AT5G01960, AT5G03285, AT5G03970, AT5G12120, AT5G15190, AT5G19025, AT5G21070, AT5G22760, AT5G26960, AT5G42110, AT5G47480, AT5G48320, AT5G50890, AT5G51260, AT5G56190,
AT5G58510, AT5G59080, AT5G59945, AT5G61200, AT5G63060, AT5G63063, AT5G63960, AT5G64650, AT5G65440, AT5G66060, ATG2, BIO1, CB5-D, CDA1, CEF, CHIP, CNGC19, CPI1, CSD3, CYP710A1, CYP71A28, DHS, EEL, FAD5, FAH2,
FBP, FEI2, FRS4, FRS6, FUT6, GRF2, GSTU26, HB-1, HSP18.2, LCB1, LPA2, MC4, MCM3, MEE50, MEE60, MFP2, MIR166b, MIR850, MIR865, MPK15, MST1, NAP1;3, NF-YA10, NF-YC11, ORP3B,
PAT2, PBD1, PGM, PGP1, PIFI, PIN1AT, PPR336, PR5, PSBR, PUB49, RABA1f, RAD5, RAN3, REV7, SAM-2, SDF2, SFR2, SGR4, SIRB, SMU2, SPPL1, SWI3B, TRS120, Tudor1, UBA1,
UBQ1, UPS4, VCR, VCS, VLN2, WEE1, XK-1, XTH31

Regulon: RR10 targets
Transcription factor gene: AT4G31920
